One subsystem of AGORA2 Bacteroides thetaiotaomicron ERR2230081, a genome-scale metabolic model of Bacteroides thetaiotaomicron ERR2230081, version 2.01: 17 reactions and 17 genes.

1. O-Acetyl-L-homoserine acetate-lyase, EC 2.5.1.49
   O-Acetyl-L-homoserine + Reduced thioredoxin + thiosulfate(2-) ⇌ Acetate + H+ + L-homocysteine + Sulfite + Oxidized thioredoxin  (cytosol)
   Genes: ERR2230081.contigs.RAST.CDS.2104 or ERR2230081.contigs.RAST.CDS.3954

2. cysteine synthase (Thiosulfate), EC 2.5.1.47
   O-Acetyl-L-serine + Reduced thioredoxin + thiosulfate(2-) ⇌ Acetate + L-cysteine + H+ + Sulfite + Oxidized thioredoxin  (cytosol)
   Genes: ERR2230081.contigs.RAST.CDS.1735 or ERR2230081.contigs.RAST.CDS.1012

3. Cysteine Desulfhydrase, EC 4.4.1.1
   L-cysteine + H2O → Hydrogen sulfide + Ammonium + Pyruvate  (cytosol)
   Genes: ERR2230081.contigs.RAST.CDS.3808 or ERR2230081.contigs.RAST.CDS.2983

4. O-acetylhomoserine (thiol)-lyase, EC 2.5.1.49
   O-Acetyl-L-homoserine + Hydrogen sulfide → Acetate + H+ + L-homocysteine  (cytosol)
   Genes: ERR2230081.contigs.RAST.CDS.3954 or ERR2230081.contigs.RAST.CDS.2104

5. Adenosylhomocysteinase, EC 3.3.1.1
   S-Adenosyl-L-homocysteine + H2O ⇌ Adenosine + L-homocysteine  (cytosol)
   Genes: ERR2230081.contigs.RAST.CDS.4788

6. homocysteine S-methyltransferase, EC 2.1.1.10
   S-Adenosyl-L-methionine + L-homocysteine → S-Adenosyl-L-homocysteine + H+ + L-methionine  (cytosol)
   Genes: ERR2230081.contigs.RAST.CDS.2993

7. S-adenosylhomocysteine nucleosidase reversible, EC 3.2.2.9
   S-Adenosyl-L-homocysteine + H2O ⇌ Adenine + S-Ribosyl-L-homocysteine  (cytosol)
   Genes: ERR2230081.contigs.RAST.CDS.2637 and ERR2230081.contigs.RAST.CDS.2637

8. Methionine Adenosyltransferase, EC 2.5.1.6
   ATP + H2O + L-methionine → S-Adenosyl-L-methionine + phosphate + Diphosphate  (cytosol)
   Genes: ERR2230081.contigs.RAST.CDS.4326

9. L-methionine-S-oxide reductase, reversible, EC 1.8.4.13, 1.8.4.14
   L-Methionine Sulfoxide + Reduced thioredoxin ⇌ H2O + L-methionine + Oxidized thioredoxin  (cytosol)
   Genes: ERR2230081.contigs.RAST.CDS.1589

10. 5-MethyltetrahydrofolateL-homocysteine S-methyltransferase, EC 2.1.1.13
   5-Methyltetrahydrofolate + L-homocysteine ⇌ H+ + L-methionine + 5,6,7,8-Tetrahydrofolate  (cytosol)
   Genes: (ERR2230081.contigs.RAST.CDS.5302 or ERR2230081.contigs.RAST.CDS.5359) or ERR2230081.contigs.RAST.CDS.5206

11. Homocysteine Methyltransferase, EC 2.1.1.10
   L-homocysteine + S-Methyl-L-methionine → H+ + 2 L-methionine  (cytosol)
   Genes: ERR2230081.contigs.RAST.CDS.2993

12. cysteine synthase, EC 2.5.1.47
   O-Acetyl-L-serine + Hydrogen sulfide → Acetate + L-cysteine + H+  (cytosol)
   Genes: ERR2230081.contigs.RAST.CDS.1735 or ERR2230081.contigs.RAST.CDS.1012

13. O-succinylhomoserine lyase (H2S), irreversible, EC 4.2.99.9
   Hydrogen sulfide + O-Succinyl-L-homoserine → H+ + L-homocysteine + Succinate  (cytosol)
   Genes: ERR2230081.contigs.RAST.CDS.3954 or ERR2230081.contigs.RAST.CDS.2104

14. cystathionine b-lyase, EC 4.4.1.8
   L-cystathionine + H2O → L-homocysteine + Ammonium + Pyruvate  (cytosol)
   Genes: ERR2230081.contigs.RAST.CDS.2983 or ERR2230081.contigs.RAST.CDS.3808

15. homoserine O-succinyltransferase, EC 2.3.1.46
   L-homoserine + Succinyl-CoA → CoA + O-Succinyl-L-homoserine  (cytosol)
   Genes: ERR2230081.contigs.RAST.CDS.2077

16. Serine acetyltransferase (EC 2.3.1.30)
   Acetyl-CoA + L-serine → O-Acetyl-L-serine + CoA  (cytosol)
   Genes: ERR2230081.contigs.RAST.CDS.4287

17. L-Serine Ammonia-Lyase Ec:4.3.1.17
   L-serine → Ammonium + Pyruvate  (cytosol)
   Genes: ERR2230081.contigs.RAST.CDS.2432 and ERR2230081.contigs.RAST.CDS.2432

Subsystem: Methionine and cysteine metabolism